Organism: Lotus japonicus
Source: MapMan bin assignment (MapMan store resource 543)

Genes assigned to this bin (2):
- lotjagi4g1v0429700
- lotjagi2g1v0436000

MapMan bin: Protein biosynthesis > ribosome biogenesis > small ribosomal subunit (SSU) > SSU proteome > component eS10
Identifier: 17.1.3.1.13
Parent bin: Protein biosynthesis > ribosome biogenesis > small ribosomal subunit (SSU) > SSU proteome
